AMP biosynthesis via salvage pathway in Algicella marina

Class: Purine metabolism. Proteins placed by automatic annotation (unreviewed entries).

Sub-pathway: AMP from ADP
Step 1 of 1: adenylate kinase (EC 2.7.4.3). Genes: adk (GO499_00805, A0A6P1STR7)
  AMP + ATP = 2 ADP [RHEA:12973]

Sub-pathway: AMP from adenine
Step 1 of 1: adenine phosphoribosyltransferase (EC 2.4.2.7). Genes: apt (GO499_10960, A0A6P1T0Y0)
  AMP + diphosphate = 5-phospho-alpha-D-ribose 1-diphosphate + adenine [RHEA:16609]
